Putative Transporters in Kribbella flavida DSM 17836
Subsystem of EMBL GEMs Kribbella flavida DSM 17836, a genome-scale metabolic model of Kribbella flavida DSM 17836. It holds 3 reactions and 1 gene.
The model file names no subsystems; reactions are grouped by the subsystem or pathway that their identifiers have in BiGG, VMH, KEGG or MetaCyc, so a group may be only a fragment of its pathway.

1. D-glucarate transport via proton symport, reversible (GLCRt2r)
   D-Glucarate [extracellular space] + H+ [extracellular space] <-> D-Glucarate [cytosol] + H+ [cytosol]

2. 3-hydroxycinnamic acid transport via proton symport, reversible (HCINNMt2r)
   3-hydroxycinnamic acid [extracellular space] + H+ [extracellular space] <-> 3-hydroxycinnamic acid [cytosol] + H+ [cytosol]
   Genes: WP_012922893.1

3. 3-(3-hydroxyphenyl)propionate transport via proton symport, reversible (HPPPNt2r)
   3-(3-hydroxy-phenyl)propionate [extracellular space] + H+ [extracellular space] <-> 3-(3-hydroxy-phenyl)propionate [cytosol] + H+ [cytosol]
   Genes: WP_012922893.1